Organism: Pochonia chlamydosporia 170. Proteins placed by automatic annotation (unreviewed entries).

Sub-pathway: 4-aminobenzoate from chorismate
Step 1 of 2: aminodeoxychorismate synthase (EC 2.6.1.85). Genes: VFPPC_06251 (A0A179FJ65)
  chorismate + L-glutamine = 4-amino-4-deoxychorismate + L-glutamate [RHEA:11672]

Sub-pathway: 7,8-dihydrofolate from 2-amino-4-hydroxy-6-hydroxymethyl-7,8-dihydropteridine diphosphate and 4-aminobenzoate
Step 1 of 2: dihydropteroate synthase (EC 2.5.1.15); 2-amino-4-hydroxy-6-hydroxymethyldihydropteridine diphosphokinase (EC 2.7.6.3); dihydroneopterin aldolase (EC 4.1.2.25). Genes: VFPPC_13782 (A0A179FTW0)
  (7,8-dihydropterin-6-yl)methyl diphosphate + 4-aminobenzoate = 7,8-dihydropteroate + diphosphate [RHEA:19949]
  6-hydroxymethyl-7,8-dihydropterin + ATP = (7,8-dihydropterin-6-yl)methyl diphosphate + AMP + H(+) [RHEA:11412]
  7,8-dihydroneopterin = 6-hydroxymethyl-7,8-dihydropterin + glycolaldehyde [RHEA:10540]

Pathway: tetrahydrofolate biosynthesis (cofactor biosynthesis) in Pochonia chlamydosporia 170.
